Nicotinate and nicotinamide metabolism in unclassified Prevotella (metagenomic species pangenome msp_1249)
Subsystem of Gut microbiome atlas model msp_1249, a genome-scale metabolic model of unclassified Prevotella (metagenomic species pangenome msp_1249). It holds 15 reactions.
The model file names no subsystems; reactions are grouped by the subsystem or pathway that their identifiers have in BiGG, VMH, KEGG or MetaCyc, so a group may be only a fragment of its pathway.

1. NAD+ phosphohydrolase, EC 3.6.1.22, 3.6.1.9
   H2O + NAD -> AMP + Nicotinamide ribonucleotide  (cytosol)

2. ATP:nicotinamide-nucleotide adenylyltransferase, EC 2.7.7.1, 2.7.7.18
   ATP + Nicotinamide ribonucleotide <-> NAD + PPi  (cytosol)

3. Nicotinamide-D-ribonucleotide amidohydrolase, EC 3.5.1.42
   H2O + Nicotinamide ribonucleotide -> NH3 + Nicotinate ribonucleotide  (cytosol)

4. Nicotinate D-ribonucleotide:pyrophosphate phosphoribosyltransferase, EC 2.4.2.11
   PPi + Nicotinate ribonucleotide <-> H+ + PRPP + Niacin  (cytosol)

5. Nicotinate-nucleotide:pyrophosphate phosphoribosyltransferase, EC 2.4.2.19
   CO2 + PPi + Nicotinate ribonucleotide <-> 2 H+ + PRPP + Quinolinate  (cytosol)

6. Nicotinate D-ribonucleoside:orthophosphate ribosyltransferase, EC 2.4.2.1
   Phosphate + Nicotinate D-ribonucleoside <-> Niacin + Ribose 1-phosphate  (cytosol)

7. N-Ribosylnicotinamide:orthophosphate ribosyltransferase, EC 2.4.2.1
   Phosphate + N-Ribosylnicotinamide <-> Nicotinamide + Ribose 1-phosphate  (cytosol)

8. ATP:nicotinamide-nucleotide adenylyltransferase, EC 2.7.7.1, 2.7.7.18
   ATP + Nicotinate ribonucleotide <-> PPi + Deamido-NAD  (cytosol)

9. Deamido-NAD+:L-glutamine amido-ligase (AMP-forming), EC 6.3.5.1
   H2O + ATP + L-Glutamine + Deamido-NAD -> NAD + PPi + AMP + L-Glutamate  (cytosol)

10. Deamino-NAD+ nucleotidohydrolase, EC 3.6.1.9, 3.6.1.22
   H2O + Deamido-NAD -> AMP + Nicotinate ribonucleotide  (cytosol)

11. Nicotinate D-ribonucleotide phosphohydrolase, EC 3.1.3.5
   H2O + Nicotinate ribonucleotide -> Phosphate + H+ + Nicotinate D-ribonucleoside  (cytosol)

12. Nicotinamide ribonucleotide phosphohydrolase, EC 3.1.3.5
   H2O + Nicotinamide ribonucleotide -> Phosphate + H+ + N-Ribosylnicotinamide  (cytosol)

13. ATP:NAD+ 2'-phosphotransferase, EC 2.7.1.23
   ATP + NAD -> NADP + ADP  (cytosol)

14. L-aspartate oxidase, EC 1.4.3.16
   O2 + L-Aspartate -> H2O2 + H+ + Iminoaspartate  (cytosol)

15. nicotinate:NADP+ 6-oxidoreductase (hydroxylating), EC 1.17.1.5
   NADPH + H+ + 6-Hydroxynicotinate -> H2O + NADP + Niacin  (cytosol)